Cellulose degradation in Claviceps africana

Class: Glycan metabolism. Proteins placed by automatic annotation (unreviewed entries).

Other members. Genes: E4U42_001383 (A0A8K0JBU7), E4U42_003588 (A0A8K0NLF8)
